Organism: Chryseolinea soli KIS68-18, genome GCF_003589925.1 (Bacteroidota); 6 of 8 orthologous groups of one pathway present.

- UbiE, Ubiquinone/menaquinone biosynthesis C-methylase UbiE/MenG (COG2226): D4L85_RS02470 (WP_119752833.1, 229 aa), D4L85_RS06825 (WP_119753601.1, 270 aa), D4L85_RS10955 (WP_119754346.1, 215 aa), D4L85_RS11180 (WP_119754383.1, 222 aa), D4L85_RS11500 (WP_119754446.1, 227 aa), D4L85_RS11510 (WP_119754448.1, 265 aa), D4L85_RS11525 (WP_160143673.1, 210 aa), D4L85_RS12360 (WP_119754592.1, 274 aa), D4L85_RS14355 (WP_119754942.1, 261 aa), D4L85_RS14740 (WP_119755012.1, 240 aa), D4L85_RS15340 (WP_119755115.1, 208 aa), D4L85_RS16660 (WP_119755362.1, 256 aa), D4L85_RS22420 (WP_119756402.1, 245 aa), D4L85_RS24110 (WP_119756715.1, 270 aa), D4L85_RS24545 (WP_119756794.1, 212 aa), D4L85_RS30095 (WP_119757834.1, 270 aa), D4L85_RS30865 (WP_119757974.1, 240 aa), D4L85_RS32120 (WP_119758197.1, 355 aa), D4L85_RS33615 (WP_119758474.1, 244 aa)
- BioF, 7-keto-8-aminopelargonate synthetase (COG0156; EC 2.3.1.47): D4L85_RS03595 (WP_119753032.1, 376 aa), D4L85_RS11770 (WP_119754493.1, 398 aa), D4L85_RS19535 (WP_119755887.1, 401 aa), D4L85_RS26620 (WP_119757158.1, 418 aa)
- BioA, Adenosylmethionine-8-amino-7-oxononanoate aminotransferase (COG0161; EC 2.6.1.62): D4L85_RS03605 (WP_119753034.1, 426 aa)
- BioD, Dethiobiotin synthetase (COG0132; EC 6.3.3.3): D4L85_RS03600 (WP_119753033.1, 202 aa)
- BioB, Biotin synthase (COG0502; EC 2.8.1.6): D4L85_RS29800 (WP_119757777.1, 328 aa)
- BirA2, Biotin-protein ligase (COG0340; EC 6.3.4.15): D4L85_RS19910 (WP_160143867.1, 236 aa)
Not found in this genome: CypX (COG2124), BioW (COG1424)

Pathway or system: Biotin biosynthesis.
